Clusters of the STRING functional association network
Organism: Cyanidioschyzon merolae strain 10D
Each line gives the genes, then the name.

CYME_CMJ246C, CYME_CMK058C, CYME_CMK151C, CYME_CMM166C, CYME_CMP341C, CYME_CMS362C, CYME_CMB126C, CYME_CMK050C, CYME_CML138C, CYME_CMN268C, CYME_CMB062C, CYME_CMC070C, CYME_CMG148C, CYME_CMJ152C, CYME_CML326C, CYME_CMM269C, CYME_CMF089C, CYME_CMS444C, CYME_CMT061C, CYME_CML284C, CYME_CMN162C, CYME_CMS122C, CYME_CMT435C, CYME_CMT560C, crtR -> Terpenoid backbone biosynthesis, and Carotenoid biosynthesis
CYME_CMJ246C, CYME_CMK058C, CYME_CMB126C, CYME_CML138C, CYME_CMB062C, CYME_CMG148C, CYME_CMJ152C, CYME_CMM269C, CYME_CMF089C, CYME_CMS444C, CYME_CML284C, CYME_CMS122C, CYME_CMT435C -> Terpenoid backbone biosynthesis
CYME_CMJ246C, CYME_CMK058C, CYME_CMB126C, CYME_CML138C, CYME_CMB062C, CYME_CMM269C, CYME_CMS122C -> Polyprenyl synthetase, and Protein farnesyltransferase complex
CYME_CMG148C, CYME_CMJ152C, CYME_CMF089C, CYME_CMS444C, CYME_CML284C, CYME_CMT435C -> glyceraldehyde-3-phosphate metabolic process, and Methylenetetrahydrofolate reductase (NAD(P)H) activity
CYME_CMK151C, CYME_CMM166C, CYME_CMP341C, CYME_CMS362C, CYME_CMK050C, CYME_CMN268C, CYME_CMC070C, CYME_CML326C, CYME_CMT061C, CYME_CMT560C, crtR -> Carotenoid biosynthesis, and Visual phototransduction
CYME_CMK151C, CYME_CMM166C, CYME_CMC070C, CYME_CML326C, CYME_CMT560C, crtR -> Mixed, incl. Carotenoid biosynthesis, and Ubiquitin-interacting motif.
CYME_CMP341C, CYME_CMS362C, CYME_CMK050C, CYME_CMN268C, CYME_CMT061C -> Carotenoid biosynthesis, and Prolycopene isomerase-like
CYME_CMM158C, CYME_CMF116C, CYME_CMM289C, CYME_CMQ432C, CYME_CMB143C, CYME_CMO099C, CYME_CMQ332C, CYME_CMR288C, CYME_CMD093C, CYME_CMR151C, CYME_CMF056C, CYME_CMR319C, CYME_CMG018C, CYME_CMS449C, CYME_CMK211C, CYME_CMN213C, CYME_CMP154C, CYME_CMP208C, CYME_CMG019C, CYME_CMQ399C, CYME_CMT414C -> Mixed, incl. Molybdenum cofactor biosynthesis, and FAD/NAD(P)-binding domain
CYME_CMF116C, CYME_CMM289C, CYME_CMB143C, CYME_CMQ332C, CYME_CMR288C, CYME_CMR151C, CYME_CMR319C, CYME_CMG018C, CYME_CMS449C, CYME_CMN213C, CYME_CMP154C, CYME_CMG019C -> Molybdenum cofactor biosynthesis, and Cytochrome b5, heme-binding site
CYME_CMF116C, CYME_CMQ332C, CYME_CMR151C, CYME_CMR319C, CYME_CMG019C -> Cytochrome b5-like heme/steroid binding domain, and Molybdenum ion binding
CYME_CMM289C, CYME_CMB143C, CYME_CMR288C, CYME_CMS449C, CYME_CMN213C -> Prosthetic group metabolic process
CYME_CMQ432C, CYME_CMO099C, CYME_CMF056C, CYME_CMP208C, CYME_CMQ399C -> NADH oxidation, and Pyridine nucleotide-disulphide oxidoreductase
CYME_CMD104C, CYME_CMG075C, CYME_CMJ054C, CYME_CMJ154C, CYME_CMP285C, CYME_CMQ068C, CYME_CMQ260C, CYME_CMR400C, CYME_CMT177C, CYME_CMT588C, CYME_CMB093C, CYME_CMH209C, CYME_CMI231C, CYME_CML057C, CYME_CMM270C, CYME_CMN159C, CYME_CMO136C, CYME_CMO189C, CYME_CMO212C, CYME_CMQ192C, CYME_CMB043C, CYME_CMB055C, CYME_CME132C, CYME_CMH050C, CYME_CMI016C, CYME_CMI038C, CYME_CML113C, CYME_CMP083C, CYME_CMP122C, CYME_CME194C, CYME_CMS035C, CYME_CMH107C, CYME_CMS164C, CYME_CML318C, CYME_CMA056C, CYME_CMB025C, CYME_CMP133C, CYME_CMG161C, CYME_CMJ076C, CYME_CMS227C, CYME_CMT220C, cobA -> Porphyrin-containing compound metabolic process, and ABC1 atypical kinase-like domain
CYME_CMD104C, CYME_CMJ054C, CYME_CMJ154C, CYME_CMP285C, CYME_CMB093C, CYME_CMH209C, CYME_CMM270C, CYME_CMO136C, CYME_CMO212C, CYME_CMB055C, CYME_CME132C, CYME_CMH050C, CYME_CMI038C, CYME_CMP083C, CYME_CME194C, CYME_CMS035C, CYME_CMB025C, CYME_CMJ076C, CYME_CMT220C, cobA -> Porphyrin-containing compound metabolic process
CYME_CMD104C, CYME_CMJ054C, CYME_CMP285C, CYME_CMH209C, CYME_CMO136C, CYME_CMB055C, CYME_CME132C, CYME_CMH050C, CYME_CMP083C, CYME_CME194C, CYME_CMS035C, CYME_CMB025C, cobA -> Heme metabolic process
CYME_CMD104C, CYME_CMJ054C, CYME_CMP285C, CYME_CME132C, cobA -> Protoporphyrinogen IX metabolic process, and uroporphyrin-III C-methyltransferase activity
CYME_CMO136C, CYME_CMP083C, CYME_CME194C, CYME_CMS035C, CYME_CMB025C -> Heme biosynthesis
CYME_CMJ154C, CYME_CMB093C, CYME_CMM270C, CYME_CMO212C, CYME_CMI038C, CYME_CMT220C -> Ligase activity, forming nitrogen-metal bonds, and Vitamin E metabolic process
CYME_CMG075C, CYME_CMQ068C, CYME_CMQ260C, CYME_CMR400C, CYME_CMT177C, CYME_CMT588C, CYME_CMI231C, CYME_CML057C, CYME_CMN159C, CYME_CMO189C, CYME_CMQ192C, CYME_CMB043C, CYME_CMI016C, CYME_CMP122C, CYME_CMH107C, CYME_CMS164C, CYME_CMA056C, CYME_CMP133C, CYME_CMG161C, CYME_CMS227C -> ABC1 atypical kinase-like domain, and Ubiquinone biosynthesis
CYME_CMQ068C, CYME_CMT588C, CYME_CMI231C, CYME_CMO189C, CYME_CMQ192C, CYME_CMB043C, CYME_CMI016C, CYME_CMH107C, CYME_CMP133C, CYME_CMS227C -> Ubiquinone biosynthesis, and UbiE/COQ5 methyltransferase
CYME_CMQ068C, CYME_CMI231C, CYME_CMB043C, CYME_CMH107C, CYME_CMP133C -> Ubiquinone biosynthesis, and FAD binding domain
CYME_CMG075C, CYME_CMQ260C, CYME_CMN159C, CYME_CMS164C, CYME_CMA056C, CYME_CMG161C -> ABC1 atypical kinase-like domain
CYME_CME099C, CYME_CMF179C, CYME_CMH192C, CYME_CMH231C, CYME_CMK079C, CYME_CMK157C, CYME_CMK173C, CYME_CMK189C, CYME_CMN165C, CYME_CMN310C, CYME_CMQ367C, CYME_CMR161C, CYME_CMR259C, CYME_CMR457C, CYME_CMS068C, CYME_CMS256C, CYME_CMT397C, CYME_CMD117C, CYME_CMJ215C, CYME_CML082C, CYME_CMN134C, CYME_CMN166C, CYME_CMN257C, CYME_CMO046C, CYME_CMO257C, CYME_CMQ125C, CYME_CMQ156C, CYME_CMR462C, CYME_CMJ008C, CYME_CML102C, CYME_CML173C, CYME_CMN145C, CYME_CMN174C, CYME_CMP283C, CYME_CMQ137C, CYME_CMD005C, CYME_CMR314C, CYME_CMG025C, CYME_CMH022C, CYME_CMS239C, CYME_CMI119C, CYME_CMJ223C, CYME_CMT515C, CYME_CML152C, CYME_CME205C, CYME_CMJ129C, CYME_CMS194C, CYME_CML074C, CYME_CMT353C, CYME_CMT427C, CYME_CMM245C, CYME_CMM331C, CYME_CMN170C, CYME_CMN260C, CYME_CMN313C, CYME_CMQ358C, CYME_CMS185C, CYME_CMT461C -> Mixed, incl. Chromatin organization, and Histone H2A/H2B/H3
CYME_CME099C, CYME_CMF179C, CYME_CMH192C, CYME_CMH231C, CYME_CMK079C, CYME_CMK157C, CYME_CMK173C, CYME_CMK189C, CYME_CMN165C, CYME_CMN310C, CYME_CMQ367C, CYME_CMR161C, CYME_CMR457C, CYME_CMS068C, CYME_CMS256C, CYME_CMJ215C, CYME_CML082C, CYME_CMN166C, CYME_CMO257C, CYME_CMQ125C, CYME_CMQ156C, CYME_CMJ008C, CYME_CMN145C, CYME_CMN174C, CYME_CMP283C, CYME_CMD005C, CYME_CMR314C, CYME_CMG025C, CYME_CMS239C, CYME_CMT515C, CYME_CML152C, CYME_CMJ129C, CYME_CMS194C, CYME_CML074C, CYME_CMN170C, CYME_CMN260C, CYME_CMN313C, CYME_CMT461C -> Mixed, incl. PKMTs methylate histone lysines, and Histone H2A/H2B/H3
CYME_CME099C, CYME_CMF179C, CYME_CMH192C, CYME_CMK157C, CYME_CMK173C, CYME_CMK189C, CYME_CMN165C, CYME_CMN310C, CYME_CMQ367C, CYME_CMR457C, CYME_CMS068C, CYME_CMS256C, CYME_CMJ215C, CYME_CML082C, CYME_CMN166C, CYME_CMQ125C, CYME_CMQ156C, CYME_CMJ008C, CYME_CMN145C, CYME_CMN174C, CYME_CMD005C, CYME_CMR314C, CYME_CMG025C, CYME_CMS239C, CYME_CMT515C, CYME_CML152C, CYME_CMJ129C, CYME_CMS194C, CYME_CML074C, CYME_CMN170C, CYME_CMN260C, CYME_CMN313C, CYME_CMT461C -> Mixed, incl. PKMTs methylate histone lysines, and Histone H2A/H2B/H3
CYME_CME099C, CYME_CMH192C, CYME_CMK157C, CYME_CMK173C, CYME_CMK189C, CYME_CMN165C, CYME_CMN310C, CYME_CMR457C, CYME_CMS256C, CYME_CML082C, CYME_CMN166C, CYME_CMQ156C, CYME_CMJ008C, CYME_CMN145C, CYME_CMN174C, CYME_CMD005C, CYME_CMG025C, CYME_CMT515C, CYME_CML152C, CYME_CML074C, CYME_CMN170C, CYME_CMN313C, CYME_CMT461C -> PKMTs methylate histone lysines, and Histone H2A/H2B/H3
CYME_CME099C, CYME_CMH192C, CYME_CMN165C, CYME_CMR457C, CYME_CMN166C, CYME_CMJ008C, CYME_CMN145C, CYME_CMN174C, CYME_CMD005C, CYME_CMG025C, CYME_CML152C, CYME_CML074C, CYME_CMN170C -> Nucleosome, and Histone lysine methylation
CYME_CME099C, CYME_CMH192C, CYME_CMR457C, CYME_CMN166C, CYME_CMN145C -> Nucleosome
CYME_CMN165C, CYME_CMJ008C, CYME_CMD005C, CYME_CMG025C, CYME_CML152C, CYME_CML074C -> Histone lysine methylation, and Histone H3
CYME_CMK173C, CYME_CML082C, CYME_CMQ156C, CYME_CMT515C, CYME_CMT461C -> PcG protein complex, and Chromatin DNA binding
CYME_CMQ367C, CYME_CMS068C, CYME_CMJ215C, CYME_CMQ125C, CYME_CMJ129C, CYME_CMS194C, CYME_CMN260C -> Histone deacetylation, and HDACs deacetylate histones
CYME_CMT397C, CYME_CMD117C, CYME_CMN134C, CYME_CMN257C, CYME_CMO046C, CYME_CMR462C, CYME_CML102C, CYME_CML173C, CYME_CMH022C, CYME_CMJ223C, CYME_CMT353C, CYME_CMT427C, CYME_CMQ358C, CYME_CMS185C -> Histone acetylation, and Histone exchange
CYME_CMT397C, CYME_CMH022C, CYME_CMT353C, CYME_CMT427C, CYME_CMS185C -> Swr1 complex, and HSA domain
CYME_CMD117C, CYME_CMN257C, CYME_CMO046C, CYME_CML102C, CYME_CML173C -> NuA4 histone acetyltransferase complex, and FAT domain
CYME_CMM055C, CYME_CML287C, CYME_CMJ244C, CYME_CMQ215C, CYME_CMQ363C, CYME_CMR070C -> ATP-dependent chromatin remodeler activity, and FY-rich, C-terminal
CYME_CMS076C, CYME_CMO001C, CYME_CMR270C, CYME_CMT195C, CYME_CMM087C, CYME_CMM233C, CYME_CML073C, CYME_CMH195C, CYME_CML061C, CYME_CMT559C -> Mixed, incl. SWIB/MDM2 domain, and SMARCC, C-terminal
CYME_CMO001C, CYME_CMR270C, CYME_CMT195C, CYME_CML061C, CYME_CMT559C -> SWI/SNF complex, and SMARCC, C-terminal
CYME_CMS495C, CYME_CMS331C, CYME_CML100C, CYME_CMH182C, CYME_CMR231C, CYME_CMS387C, CYME_CMM086C, CYME_CMM151C, CYME_CMP134C, CYME_CMS147C -> Mixed, incl. ADA2-like, zinc finger, ZZ-type, and Transcription corepressor activity
CYME_CMS495C, CYME_CMS331C, CYME_CMH182C, CYME_CMM151C, CYME_CMP134C -> ADA2-like, zinc finger, ZZ-type, and Bromodomain, conserved site
CYME_CMR224C, CYME_CMG010C, CYME_CMH262C, CYME_CML077C, CYME_CMM160C, CYME_CMP043C, CYME_CMP065C, CYME_CMQ056C, CYME_CMR067C, CYME_CMT451C, CYME_CMD096C, CYME_CMG169C, CYME_CMI209C, CYME_CMJ060C, CYME_CMK132C, CYME_CMM241C, CYME_CMS144C, CYME_CMS452C, CYME_CMS500C, CYME_CMH117C, CYME_CMH208C, CYME_CMH222C, CYME_CML130C, CYME_CMM020C, CYME_CMN139C, CYME_CMO165C, CYME_CMP288C, CYME_CMQ378C, CYME_CMR423C, CYME_CMH017C, MED6, CYME_CMK081C, CYME_CMT566C, CYME_CMD026C, CYME_CMD151C, CYME_CMD185C, CYME_CME176C, CYME_CMH245C, CYME_CMI151C, CYME_CMI217C, CYME_CMR478C, CYME_CMS215C, CYME_CMT583C, CYME_CMP008C, CYME_CMR232C, CYME_CMT290C, CYME_CMT501C, rpoC, rpoB -> RNA Polymerase II Promoter Escape, and Mediator complex
